Organism: Paraburkholderia fungorum. Proteins placed by automatic annotation (unreviewed entries).

Sub-pathway: AMP from ADP
Step 1 of 1: adenylate kinase (EC 2.7.4.3). Genes: adk (SAMN05443245_2844, A0A1H1DWV3)
  AMP + ATP = 2 ADP [RHEA:12973]

Sub-pathway: AMP from adenine
Step 1 of 1: adenine phosphoribosyltransferase (EC 2.4.2.7). Genes: apt (SAMN05443245_0653, A0A1H0ZHH3)
  AMP + diphosphate = 5-phospho-alpha-D-ribose 1-diphosphate + adenine [RHEA:16609]

Pathway: AMP biosynthesis via salvage pathway (purine metabolism) in Paraburkholderia fungorum.
